Aminoacyl-tRNA biosynthesis - Brasilonema sennae
KEGG pathway bsen00970
Organism: Brasilonema sennae (Prokaryotes > Bacteria > Cyanobacteriota > Brasilonema)
The steps and any description are KEGG's general ones. This genome's genes are matched to them by orthology.
Only part of this genome's gene assignments is listed here.
Class: Genetic Information Processing > Translation

[Reactions]
  Glycine => Glycyl-tRNA(Gly). ATP + Glycine + tRNA(Gly) <=> AMP + Diphosphate + Glycyl-tRNA(Gly) (R03654, EC 6.1.1.14). Catalysed by glycyl-tRNA synthetase alpha chain: glyQ (DP114_04990).
  L-Leucine => L-Leucyl-tRNA. ATP + L-Leucine + tRNA(Leu) <=> AMP + Diphosphate + L-Leucyl-tRNA (R03657, EC 6.1.1.4). Catalysed by leucyl-tRNA synthetase: leuS (DP114_21240).
  L-Lysine => L-Lysyl-tRNA. ATP + L-Lysine + tRNA(Lys) <=> AMP + Diphosphate + L-Lysyl-tRNA (R03658, EC 6.1.1.6). Catalysed by lysyl-tRNA synthetase, class II: lysS (DP114_17180).
  L-Methionine => L-Methionyl-tRNA. ATP + L-Methionine + tRNA(Met) <=> AMP + Diphosphate + L-Methionyl-tRNA (R03659, EC 6.1.1.10). Catalysed by methionyl-tRNA synthetase: DP114_28385.
  L-Proline => L-Prolyl-tRNA(Pro). ATP + L-Proline + tRNA(Pro) <=> AMP + Diphosphate + L-Prolyl-tRNA(Pro) (R03661, EC 6.1.1.15). Catalysed by prolyl-tRNA synthetase: DP114_01985.
  L-Tryptophan => L-Tryptophanyl-tRNA(Trp). ATP + L-Tryptophan + tRNA(Trp) <=> AMP + Diphosphate + L-Tryptophanyl-tRNA(Trp) (R03664, EC 6.1.1.2). Catalysed by tryptophanyl-tRNA synthetase: trpS (DP114_13445).

[Other genes on the map]
  DP114_15955: tRNA-Phe [K14231]
  DP114_26290: tRNA-Pro [K14232]
  DP114_29580: tRNA-Trp [K14235]
